Quinolate metabolism in Etheostoma spectabile

Class: Secondary metabolite metabolism. Proteins placed by automatic annotation (unreviewed entries).

Member: aminocarboxymuconate-semialdehyde decarboxylase (EC 4.1.1.45). Genes: FQN60_009316 (A0A5J5DJ44)
  (2Z,4Z)-2-amino-3-carboxymuconate 6-semialdehyde + H(+) = 2-aminomuconate 6-semialdehyde + CO2 [RHEA:16557]
